# Teichoic acid biosynthesis - Capnocytophaga endodontalis
KEGG pathway capn00552
Organism: Capnocytophaga endodontalis (Prokaryotes > Bacteria > Bacteroidota > Capnocytophaga)
Genes are placed on KEGG's reference pathway by orthology. The organism may not use every step.
Only part of this genome's gene assignments is listed here.
Class: Metabolism > Glycan biosynthesis and metabolism

Reactions:
* di-trans,poly-cis-Undecaprenyl diphosphate => di-trans,poly-cis-Undecaprenyl phosphate. di-trans,poly-cis-Undecaprenyl diphosphate + H2O <=> di-trans,poly-cis-Undecaprenyl phosphate + Orthophosphate (R05627, EC 3.6.1.27). Catalysed by undecaprenyl-diphosphatase: CBG49_11195; undecaprenyl-diphosphatase: CBG49_14050.
* UDP-N-acetyl-D-glucosamine + di-trans,poly-cis-Undecaprenyl phosphate => N-Acetyl-alpha-D-glucosaminyl-diphospho-ditrans,octacis-undecaprenol. UDP-N-acetyl-D-glucosamine + di-trans,poly-cis-Undecaprenyl phosphate <=> N-Acetyl-alpha-D-glucosaminyl-diphospho-ditrans,octacis-undecaprenol + UMP (R12859, EC 2.7.8.33). Catalysed by UDP-GlcNAc:undecaprenyl-phosphate/decaprenyl-phosphate GlcNAc-1-phosphate transferase: CBG49_06125.
